A KEGG organism pathway
Organism: Achromobacter veterisilvae (Prokaryotes > Bacteria > Betaproteobacteria > Achromobacter)
Genes are placed on KEGG's reference pathway by orthology. The organism may not use every step.
Only part of this genome's gene assignments is listed here.

Reaction sequence 1 (genes listed for only part of it):
1) CO2 + D-Ribulose 1,5-bisphosphate => 3-Phospho-D-glycerate. Reaction R00024.
2) 3-Phospho-D-glycerate => 3-Phospho-D-glyceroyl phosphate. Reaction R01512.
3) 3-Phospho-D-glyceroyl phosphate => D-Glyceraldehyde 3-phosphate. D-Glyceraldehyde 3-phosphate + Orthophosphate + NAD+ <=> 3-Phospho-D-glyceroyl phosphate + NADH + H+ (R01061, EC 1.2.1.12). Catalysed by glyceraldehyde 3-phosphate dehydrogenase (phosphorylating): gap (WHX56_28100).
4) D-Glyceraldehyde 3-phosphate <=> Glycerone phosphate (R01015, EC 5.3.1.1). Catalysed by triosephosphate isomerase (TIM): tpiA (WHX56_10785).
5) D-Glyceraldehyde 3-phosphate + Glycerone phosphate => D-Fructose 1,6-bisphosphate. D-Fructose 1,6-bisphosphate <=> Glycerone phosphate + D-Glyceraldehyde 3-phosphate (R01068, EC 4.1.2.13). Catalysed by fructose-bisphosphate aldolase, class II: fba (WHX56_27865).
6) D-Fructose 1,6-bisphosphate => D-Fructose 6-phosphate. Reaction R00762.
7) D-Fructose 6-phosphate + D-Glyceraldehyde 3-phosphate => D-Erythrose 4-phosphate + D-Xylulose 5-phosphate. Reaction R01067.
8) D-Erythrose 4-phosphate + Glycerone phosphate => Sedoheptulose 1,7-bisphosphate. Sedoheptulose 1,7-bisphosphate <=> Glycerone phosphate + D-Erythrose 4-phosphate (R01829, EC 4.1.2.13). Catalysed by fructose-bisphosphate aldolase, class II: fba.
9) From the product of step 7: D-Erythrose 4-phosphate + D-Fructose 6-phosphate => Sedoheptulose 7-phosphate + D-Glyceraldehyde 3-phosphate. Sedoheptulose 7-phosphate + D-Glyceraldehyde 3-phosphate <=> D-Erythrose 4-phosphate + D-Fructose 6-phosphate (R08575, EC 2.2.1.2). Catalysed by transaldolase: tal (WHX56_27595); transaldolase / glucose-6-phosphate isomerase: WHX56_26130.
10) From the product of step 8: Sedoheptulose 1,7-bisphosphate => Sedoheptulose 7-phosphate. Reaction R01845.
11) Sedoheptulose 7-phosphate + D-Glyceraldehyde 3-phosphate => D-Ribose 5-phosphate + D-Xylulose 5-phosphate. Reaction R01641.
12) D-Ribose 5-phosphate <=> D-Ribulose 5-phosphate (R01056, EC 5.3.1.6). Catalysed by ribose 5-phosphate isomerase A: rpiA (WHX56_14565).
13) From the product of step 11: D-Xylulose 5-phosphate => D-Ribulose 5-phosphate. D-Ribulose 5-phosphate <=> D-Xylulose 5-phosphate (R01529, EC 5.1.3.1). Catalysed by ribulose-phosphate 3-epimerase: rpe (WHX56_06660).
14) D-Ribulose 5-phosphate => D-Ribulose 1,5-bisphosphate. Reaction R01523.

Further reactions:
* Phosphoenolpyruvate => Oxaloacetate. Orthophosphate + Oxaloacetate <=> H2O + Phosphoenolpyruvate + CO2 (R00345, EC 4.1.1.31). Catalysed by phosphoenolpyruvate carboxylase: ppc (WHX56_01840).

Name of this pathway: Carbon fixation in photosynthetic organisms - Achromobacter veterisilvae
KEGG pathway avh00710
Class: Metabolism > Energy metabolism
